Menaquinone biosynthesis in Sphingobium scionense

Class: Quinol/quinone metabolism. Proteins placed by automatic annotation (unreviewed entries).

Sub-pathway: menaquinol from 1,4-dihydroxy-2-naphthoate
Step 2 of 2: demethylmenaquinone methyltransferase (EC 2.1.1.163); 2-methoxy-6-polyprenyl-1,4-benzoquinol methylase (EC 2.1.1.201). Genes: ubiE (GGQ90_002312, A0A7W6PVU9)
  a 2-demethylmenaquinol + S-adenosyl-L-methionine = a menaquinol + S-adenosyl-L-homocysteine + H(+) [RHEA:42640]
  a 2-methoxy-6-(all-trans-polyprenyl)benzene-1,4-diol + S-adenosyl-L-methionine = a 5-methoxy-2-methyl-3-(all-trans-polyprenyl)benzene-1,4-diol + S-adenosyl-L-homocysteine + H(+) [RHEA:28286]
